131111.13 (emmamglass/PATHGENN), a genome-scale metabolic model of Schaalia turicensis: subsystems with one or two reactions
The model file names no subsystems; reactions are grouped by the subsystem or pathway that their identifiers have in BiGG, VMH, KEGG or MetaCyc, so a group may be only a fragment of its pathway.
The model names genes by KEGG entries, such as sgl:SG1466. These are probably homologs, not this organism's own genes.

- 7-8-Diaminononanoate + ATP + CO2 → Dethiobiotin + ADP + Phosphate + 3 H+ in the cytosol. 7,8-Diaminononanoate:carbon-dioxide cyclo-ligase (EC 6.3.3.3), encoded by sgl:SG1466.
Subsystem: Biotin metabolism

- Phosphoenolpyruvate + Glycerone → Pyruvate + Glycerone-phosphate in the cytosol. Phosphoenolpyruvate:glycerone phosphotransferase (EC 2.7.1.121), encoded by ahw:NCTC11636_01201 or soo:FBF35_06175 or ahw:NCTC11636_01200 or sace:GIY23_17985 or smx:SM11_pD1305 or soo:FBF35_06170 or thac:CSC3H3_24095 or soo:FBF35_06180.
Subsystem: glycerol degradation V

- GDP-mannose + Dolichyl phosphate + H+ ⇌ Dolichyl phosphate D-mannose + GDP in the cytosol. GDPmannose:dolichyl-phosphate O-beta-D-mannosyltransferase (EC 2.4.1.83), encoded by mich:FJK98_17870 or mba:Mbar_A1132 or cwa:CwatDRAFT_1335 or hals:D7D81_14135.
Subsystem: N-Glycan biosynthesis

- Isobutyryl-CoA + N-desmethyl-4,5-desepoxy-maytansinol ⇌ N-demethyl--4,5-desepoxy-ansamitocin P-3 + CoA in the cytosol. R09854, encoded by apre:CNX65_16235.
- Aminofructose 6-phosphate + ribose-5-phosphate ⇌ Iminoerythrose 4-phosphate + Sedoheptulose7-phosphate in the cytosol. 1-deoxy-1-imino-D-erythrose 4-phosphate synthase (EC 2.2.1.1), encoded by soo:FBF35_05465.
Subsystem: Biosynthesis of ansamycins

- Glu-tRNA(Gln) + H2O + ATP + L-Glutamine ⇌ Gln-tRNA(Gln) + ADP + Phosphate + L-Glutamate + H+ in the cytosol. Glu-Trna(Gln):L-Glutamine Amido-Ligase(Adp-Forming) (EC 6.3.5.7), encoded by euz:DVS28_a3649 or actt:DDD63_08820 or soo:FBF35_06900 or soo:FBF35_06895.
- Asn-tRNA(Asn) + ADP + Phosphate + L-Glutamate + 2 H+ ⇌ Asp-tRNA(Asn) + H2O + ATP + L-Glutamine in the cytosol. Asp-tRNA(Asn):L-glutamine amido-ligase (ADP-forming) (EC 6.3.5.6), encoded by euz:DVS28_a3649 or actt:DDD63_08820 or soo:FBF35_06900 or soo:FBF35_06895.
Subsystem: Aminoacyl-tRNA biosynthesis

- HCN + H2S2O3 ⇌ Thiocyanate + Sulfite + H+ in the cytosol. thiosulfate:cyanide sulfurtranserase (EC 2.8.1.1), encoded by fbt:D770_25965.
- Alkanesulfonate + O2 + FMNH2 ⇌ H2O + FMN + Sulfite + RCHO in the cytosol. alkanesulfonate, reduced-FMN:oxygen oxidoreductase (EC 1.14.14.5), encoded by pam:PANA_1376.
Subsystem: Sulfur metabolism

- Acetyl-CoA + Phosphate ⇌ Acetylphosphate + CoA in the cytosol. Acetyl-Coa:Phosphate Acetyltransferase (EC 2.3.1.8), encoded by amy:ADJ76_00800.
- Acetate + ATP ⇌ ADP + Acetylphosphate in the cytosol. Acetate Kinase (Ec:2.7.2.1) (EC 2.7.2.15), encoded by soo:FBF35_08300.
Subsystem: Taurine and hypotaurine metabolism

- Itaconate + ATP + CoA ⇌ Itaconyl-CoA + ADP + Phosphate in the cytosol. Itaconate--CoA ligase (ADP-forming) (EC 6.2.1.5), encoded by soo:FBF35_02420 or soo:FBF35_02415.
Subsystem: C5-Branched dibasic acid metabolism

- Acrylamide + H2O → Acrylate + NH3 in the cytosol. Acrylamidase (EC 3.5.1.4), encoded by lagg:B0E33_10030 or vei:Veis_0353.
Subsystem: Styrene degradation

- Indole-3-acetamide + H2O → Indoleacetate + NH3 in the cytosol. Indole Acetamide Hydrolase (EC 3.5.1.4), encoded by lagg:B0E33_10030 or vei:Veis_0353.
- 2-Oxoadipate + NAD + CoA ⇌ Glutaryl-CoA + NADH + CO2 in the cytosol. 2-Oxoadipate Dehydrogenase Complex (EC 1.2.4.2, 1.8.1.4, 2.3.1.61), encoded by soo:FBF35_03310.
Subsystem: Tryptophan metabolism

- L-Alanine ⇌ D-Alanine in the cytosol. ALAR (EC 5.1.1.1), encoded by soo:FBF35_08515 or krh:KRH_06630 or rrs:RoseRS_2559.
- ATP + 2 D-Alanine → Ala-Ala + ADP + Phosphate + H+ in the cytosol. ALAALAr (EC 6.3.2.4), encoded by amy:ADJ76_07750 or soo:FBF35_03835.
Subsystem: D-Alanine metabolism

- 5-Methylthioadenosine + H2O + H+ ⇌ 5'-Deoxy-5'-methylthioinosine + NH3 in the cytosol. S-Methyl-5'-Thioadenosine Amidohydrolase (EC 3.5.4.31), encoded by gba:J421_2593.
Subsystem: S-methyl-5'-thioadenosine degradation III

- Estrone 3-sulfate + H2O → Estrone + Sulfate + H+ in the cytosol. Estrone 3-sulfate sulfohydrolase (EC 3.1.6.1, 3.1.6.2), encoded by vir:X953_15095.
Subsystem: Steroid hormone biosynthesis

- NAD + CoA + 2-Oxoglutarate ⇌ NADH + CO2 + Succinyl-CoA in the cytosol. 2-Oxoglutarate dehydrogenase complex (EC 1.2.1.M9, 1.2.4.2, 1.8.1.4), encoded by soo:FBF35_05060 or soo:FBF35_03310 or soo:FBF35_05065 or soo:FBF35_02260.
Subsystem: superpathway of cytosolic glycolysis (plants), pyruvate dehydrogenase and TCA cycle

- L-Gulonolactone + H2O ⇌ Gulonate + H+ in the cytosol. L-Gulono-1,4-lactone lactonohydrolase (EC 3.1.1.17, 3.1.1.25), encoded by cug:C1N91_01105.
Subsystem: Ascorbate and aldarate metabolism

- 2-Oxepanone + H2O → 6-Hydroxyhexanoate + H+ in the cytosol. epsilon-Caprolactone lactonohydrolase (EC 3.1.1.-, 3.1.1.17), encoded by cug:C1N91_01105.
Subsystem: Caprolactam degradation

- 5-Fluoromuconolactone + H2O ⇌ F- + 2 H+ + Maleylacetate in the cytosol. 5-fluoromuconolactone lactonohydrolase (EC 3.1.1.45), encoded by bra:BRADO2952.
- 4-Fluoromuconolactone + H2O ⇌ 2 H+ + F- + Maleylacetate in the cytosol. 4-fluoromuconolactone lactonohydrolase (EC 3.1.1.45), encoded by bra:BRADO2952.
Subsystem: Fluorobenzoate degradation

- D-fructose-6-phosphate + Glyceraldehyde3-phosphate ⇌ D-Xylulose5-phosphate + D-Erythrose4-phosphate in the cytosol. Transketolase, Putative (EC 2.2.1.1), encoded by soo:FBF35_05465.
- D-Erythrose4-phosphate + Glycerone-phosphate ⇌ Sedoheptulose 1,7-bisphosphate in the cytosol. Sedoheptulose 1,7-Bisphosphate D-Glyceraldehyde-3-Phosphate-Lyase (EC 4.1.2.-, 4.1.2.13), encoded by actt:DDD63_10415.
Subsystem: Carbon fixation in photosynthetic organisms

- 4-Carboxymuconolactone + H+ → 3-oxoadipate-enol-lactone + CO2 in the cytosol. 4-Carboxymuconolactone carboxy-lyase (EC 4.1.1.44), encoded by hyf:DTO96_101387.
- NADPH + O2 + H+ + 4-Hydroxybenzoate → H2O + NADP + Protocatechuate in the cytosol. 4-Hydroxybenzoate,Nadph:Oxygen Oxidoreductase (3-Hydroxylating) (EC 1.14.13.2, 1.14.13.33), no gene assigned.
Subsystem: Benzoate degradation

- NADPH + FMN + H+ ⇌ FMNH2 + NADP in the cytosol. FMN reductase (EC 1.5.1.-, 1.5.1.29, 1.5.1.38), encoded by amy:ADJ76_07415.
Subsystem: Butirosin and neomycin biosynthesis

- Molybdate + 5'-O-{[({[(5aR,8R,9aR)-2-amino-4-oxo-6-sulfanyl-7-sulfido-3,5,5a,8,9a,10-hexahydro-4H-pyrano[3,2-g]pteridin-8-yl]methoxy}phosphinato)oxy]phosphinato}adenosine + H+ ⇌ Mo-molybdopterin + H2O + AMP in the cytosol. Adenylyl-Molybdopterin:Molybdate Molybdate Transferase (Amp-Forming) (EC 2.10.1.1), encoded by soo:FBF35_08860 or iva:Isova_2221 or ttp:E6P07_05175 or aai:AARI_04680.
Subsystem: molybdenum cofactor biosynthesis

- KDO + CTP → CMP-KDO + PPi + H+ in the cytosol. CTP:3-deoxy-D-manno-octulosonate cytidylyltransferase (EC 2.7.7.38), encoded by lyj:FKV23_08795.
- UDP-2,3-bis(3-hydroxytetradecanoyl)glucosamine + Lipid X ⇌ Lipid A disaccharide + UDP in the cytosol. Udp-2,3-Bis(3-Hydroxytetradecanoyl)Glucosamine:2,3-Bis-(3-Hydroxytetradecanoyl)-Alpha-D-Glucosaminyl-1-Phosphate 2,3-Bis(3-Hydroxytetradecanoyl)-Glucosaminyltransferase (EC 2.4.1.182), encoded by bacc:BRDCF_p905.
Subsystem: Lipopolysaccharide biosynthesis

- NAD + CoA + Pyruvate ⇌ NADH + CO2 + Acetyl-CoA in the cytosol. Pyruvate Dehydrogenase (EC 1.2.1.-, 1.2.1.M10, 1.2.4.1), encoded by soo:FBF35_05065 or soo:FBF35_02260 or soo:FBF35_02255 or soo:FBF35_04795.
Subsystem: pyruvate fermentation to acetate and lactate I

- 3-Oxostearoyl-CoA + NADPH + H+ ⇌ 3-Hydroxystearoyl-CoA + NADP in the cytosol. rxn07573 (EC 1.1.1.-), encoded by bay:RBAM_018710 or dwd:DSCW_59070 or lfa:LFA_3654.
Subsystem: Biosynthesis of unsaturated fatty acids

- D-Ribulose5-phosphate ⇌ D-Arabinose5-phosphate in the cytosol. D-Arabinose-5-Phosphate Aldose-Ketose-Isomerase (EC 5.3.1.13), encoded by tdf:H9L22_14180.
Subsystem: superpathway of (Kdo)2-lipid A biosynthesis

- Dephospho-CoA + ATP ⇌ 2'-(5''-triphosphoribosyl)-3'-dephospho-CoA + Adenine in the cytosol. Atp:3'-Dephospho-Coa 5-Triphosphoribosyltransferase (EC 2.4.2.52, 2.7.8.25), encoded by auh:AWM75_07060.
Subsystem: citrate lyase activation

- (+)-chiro-inositol + NAD ⇌ (2R,3R,4S,5S,6R)-2,3,4,5,6-pentahydroxycyclohexanone + NADH + H+ in the cytosol. D-Chiro-Inositol:Nad+ Oxidoreductase (EC 1.1.1.18, 1.1.1.369), encoded by sen:SACE_4537.
- Phytate + H2O ⇌ Inositol 1,2,4,5,6-pentakisphosphate + Phosphate in the cytosol. Myo-Inositol-Hexaphosphate 3-Phosphohydrolase (EC 3.1.3.62, 3.1.3.8), encoded by glp:Glo7428_1096.
Subsystem: Inositol phosphate metabolism

- 3-Hydroxybutanoyl-CoA ⇌ H2O + Crotonyl-CoA in the cytosol. Atech2 (EC 4.2.1.119, 4.2.1.17, 4.2.1.55), encoded by dex:HWD60_13890.
Subsystem: unsaturated, even numbered fatty acid beta-oxidation

- Ribose ⇌ beta-D-Ribofuranose in the cytosol. D-Ribose Pyranase (EC 5.-.-.-, 5.4.99.-, 5.4.99.62), encoded by spri:SPRI_1218.
Subsystem: ribose phosphorylation

- 1,2-Dihydronaphthalene-1,2-diol + NADP → 1,2-Naphthalenediol + NADPH + H+ in the cytosol. 1,2-Dihydronaphthalene-1,2-diol dehydrogenase (EC 1.3.1.20), encoded by ppy:PPE_00921.
- Chloral hydrate + NADH + H+ ⇌ Trichloroethanol + H2O + NAD in the cytosol. Trichloroethanol:NAD+ oxidoreductase (EC 1.1.1.1), encoded by mdx:BTO20_12475.
Subsystem: Metabolism of xenobiotics by cytochrome P450

- UDP-N-acetylglucosamine + Undecaprenylphosphate ⇌ Undecaprenyl diphospho N-acetyl-glucosamine + UMP in the cytosol. Udp-N-Acetyl-D-Glucosamine:Undecaprenyl-Phosphate N-Acetyl-D-Glucosamine Phosphotransferase (EC 2.7.8.33), encoded by soo:FBF35_04140 or gur:Gura_3046.
Subsystem: enterobacterial common antigen biosynthesis

- O-Acetyl-L-serine + Selenide ⇌ Selenocysteine + Acetate in the cytosol. O3-Acetyl-L-serine acetate-lyase (adding hydrogen sulfide) (EC 2.5.1.47), encoded by soo:FBF35_04350.
Subsystem: superpathway of seleno-compound metabolism

- (2-Naphthyl)methanol + NAD ⇌ 2-Naphthaldehyde + NADH + H+ in the cytosol. Alcohol:Nad+ Oxidoreductase (EC 1.1.1.1), encoded by mdx:BTO20_12475.
- 1-Naphthalenemethanol + NAD ⇌ 1-Naphthaldehyde + NADH + H+ in the cytosol. 1-Hydroxymethylnaphthalene:Nad+ Oxidoreductase (EC 1.1.1.1), encoded by mdx:BTO20_12475.
Subsystem: Naphthalene degradation

- Retinol + NAD ⇌ Retinal + NADH + H+ in the cytosol. Retinol Dehydrogenase (EC 1.1.1.1, 1.1.1.105), encoded by mdx:BTO20_12475.
Subsystem: Retinol metabolism

- 3-Ketolactose + H2O ⇌ beta-D-Glucose + 3-Keto-beta-D-galactose in the cytosol. 3-Ketolactose Hydrolase (EC 3.2.1.23), encoded by alus:STSP2_02529.
Subsystem: lactose degradation II

- Cephalosporin C + H2O ⇌ Deacetylcephalosporin C + Acetate + H+ in the cytosol. Cephalosporin-C acetylhdrolase (EC 3.1.1.41), encoded by actz:CWT12_10765.
Subsystem: Penicillin and cephalosporin biosynthesis

- BDOH + NAD ⇌ ACTN + NADH + H+ in the cytosol. (R,R)-Butane-2,3-diol:NAD+ oxidoreductase (EC 1.1.1.4), encoded by magq:MGMAQ_3692.
- (-)-acetoin + NAD ⇌ DTYL + NADH + H+ in the cytosol. (R)-Acetoin:NAD+ oxidoreductase (EC 1.1.1.303), encoded by magq:MGMAQ_3692.
Subsystem: Butanoate metabolism

- H2O + (R)-Prunasin ⇌ Mandelonitrile + ALPHA-D-GLUCOSE in the cytosol. (R)-Prunasin beta-D-glucohydrolase (EC 3.2.1.118), encoded by lxy:O159_27230 or noa:BKM31_32915.
- (R)-Prunasin + ALPHA-D-GLUCOSE ⇌ (R)-Amygdalin + H2O in the cytosol. amygdalin beta-glucosidase (EC 3.2.1.117), encoded by lxy:O159_27230 or noa:BKM31_32915.
Subsystem: Cyanoamino acid metabolism

- beta-D-Glucosyl-2-coumarinate + H2O ⇌ 2-Coumarinate + beta-D-Glucose in the cytosol. Beta-D-Glucosyl-2-Coumarinate Glucohydrolase (EC 3.2.1.21), encoded by lxy:O159_27230 or noa:BKM31_32915.
- 5-Hydroxyferuloyl-CoA + S-Adenosyl-L-methionine ⇌ Sinapoyl-CoA + S-Adenosyl-homocysteine + H+ in the cytosol. S-Adenosyl-L-Methionine:Caffeoyl-Coa 3-O-Methyltransferase (EC 2.1.1.104), encoded by mhd:Marky_1547.
Subsystem: Phenylpropanoid biosynthesis

- NH3 + Toxopyrimidine → (4-amino-2-methylpyrimidin-5-yl)methanaminium + H2O + H+ in the cytosol. 4-amino-5-aminomethyl-2-methylpyrimidine aminohydrolase (EC 3.5.99.2), encoded by paus:NCTC13651_02140.
Subsystem: base-degraded thiamine salvage

- dTDP-3-amino-3,6-dideoxy-alpha-D-galactopyranose + Acetyl-CoA → dTDP-3-N-acetyl-alpha-D-fucosamine + CoA + H+ in the cytosol. acetyl-CoA:dTDP-3-amino-3,6-dideoxy-alpha-D-galactopyranose 3-N-acetyltransferase (EC 2.3.1.197), encoded by ag:AAS55721.
Subsystem: dTDP-3-acetamido-alpha-D-fucose biosynthesis

- 2 Fe2+ [extracellular] → 2 Fe2+ [cytosol]. RXN-9458.ce, no gene assigned.
Subsystem: iron reduction and absorption

- Glycerol-3-phosphate + strcoa → 1-octadecanoyl-sn-glycerol 3-phosphate + CoA in the cytosol. Acyl-Coa:Sn-Glycerol-3-Phosphate 1-O-Acyltransferase (EC 2.3.1.15), no gene assigned.
Subsystem: superpathway of phospholipid biosynthesis I (bacteria)

- L-Alanine [extracellular] → L-Alanine [cytosol]. L-alanine transport via diffusion (extracellular to periplasm), no gene assigned.
Subsystem: C4 photosynthetic carbon assimilation cycle, NAD-ME type

- H2O + 2 H+ + Citrulline → CO2 + NH3 + Ornithine in the cytosol. L-Citrulline N5-carbamoyldihydrolase (EC 3.5.1.20), no gene assigned.
Subsystem: L-proline biosynthesis II (from arginine)